A KEGG organism pathway
Organism: Nymphaea colorata (blue-petal water lily) (Eukaryotes > Plants > Basal angiosperms > Water-lily family)
Derived from the reference map by orthology, which does not show that the pathway is active here.

[Genes]
116253689: chlorophyll a-b binding protein 6, chloroplastic [K08907]
116257098: chlorophyll a-b binding protein, chloroplastic [K08908]
116257279: photosystem I chlorophyll a/b-binding protein 6, chloroplastic isoform X1 [K08908]
116248717: chlorophyll a-b binding protein, chloroplastic-like [K08908]
116249647: chlorophyll a-b binding protein 8, chloroplastic [K08909]
116247682: chlorophyll a-b binding protein 4, chloroplastic [K08910]
116258959: photosystem I chlorophyll a/b-binding protein 5, chloroplastic-like [K08911]
116263533: chlorophyll a-b binding protein of LHCII type 1 [K08912]
116264958: chlorophyll a-b binding protein of LHCII type 1-like [K08912]
116257402: chlorophyll a-b binding protein of LHCII type 1-like [K08912]
116257403: chlorophyll a-b binding protein of LHCII type 1-like [K08912]
116257838: chlorophyll a-b binding protein of LHCII type 1-like [K08912]
116258008: chlorophyll a-b binding protein of LHCII type 1-like [K08912]
116258062: chlorophyll a-b binding protein of LHCII type 1-like [K08912]
116257149: uncharacterized protein LOC116257149 [K08912]
116257958: chlorophyll a-b binding protein 5, chloroplastic [K08913]
116262444: chlorophyll a-b binding protein 13, chloroplastic [K08914]
116253875: chlorophyll a-b binding protein CP29.1, chloroplastic-like [K08915]
116255516: chlorophyll a-b binding protein CP29.2, chloroplastic-like [K08915]
116245988: chlorophyll a-b binding protein CP26, chloroplastic [K08916]
116261815: chlorophyll a-b binding protein CP24 10B, chloroplastic [K08917]
116253790: chlorophyll a-b binding protein 7, chloroplastic [K14172]

Name of this pathway: Photosynthesis - antenna proteins - Nymphaea colorata (blue-petal water lily)
KEGG pathway ncol00196
Class: Metabolism > Energy metabolism
